Pathway: Nucleotide excision repair - Deinococcus ficus
KEGG pathway dfc03420
Organism: Deinococcus ficus (Prokaryotes > Bacteria > Deinococcota > Deinococcus)
Projected from a reference pathway through KEGG orthologs, so not all of it need apply to this organism.
Class: Genetic Information Processing > Replication and repair

Genes
  DFI_06085: transcription-repair coupling factor [K03723; EC 5.6.2.4]
  DFI_03660: ABC-ATPase UvrA [K03701]
  DFI_15475: excinuclease ABC subunit
  DFI_13200: excinuclease ABC subunit [K03702]
  DFI_06920: excinuclease ABC subunit [K03703]
